Organism: Avicennia marina
Source: MapMan bin assignment (PLAZA 5.0)

Genes assigned to this bin (1):
- MSTRG.19016

MapMan bin: Photosynthesis > photophosphorylation > photosystem II > LHC-II complex > component LHCb4
Identifier: 1.1.1.1.2
Parent bin: Photosynthesis > photophosphorylation > photosystem II > LHC-II complex
